L-threonine biosynthesis in Thermocrinis ruber

Class: Amino-acid biosynthesis. Proteins placed by automatic annotation (unreviewed entries).

Sub-pathway: L-threonine from L-aspartate
Step 1 of 5: aspartate kinase (EC 2.7.2.4). Genes: THERU_03235 (W0DG46)
  L-aspartate + ATP = 4-phospho-L-aspartate + ADP [RHEA:23776]
Step 2 of 5: aspartate-semialdehyde dehydrogenase (EC 1.2.1.11). Genes: asd (THERU_07895, W0DE35)
  L-aspartate 4-semialdehyde + phosphate + NADP(+) = 4-phospho-L-aspartate + NADPH + H(+) [RHEA:24284]
Step 3 of 5: homoserine dehydrogenase (EC 1.1.1.3). Genes: THERU_00515 (W0DDR6)
  L-homoserine + NADP(+) = L-aspartate 4-semialdehyde + NADPH + H(+) [RHEA:15761]
Step 4 of 5: homoserine kinase (EC 2.7.1.39). Genes: thrB (THERU_02125, W0DF79)
  L-homoserine + ATP = O-phospho-L-homoserine + ADP + H(+) [RHEA:13985]
Step 5 of 5: threonine synthase (EC 4.2.3.1). Genes: THERU_00685 (W0DEE9)
  O-phospho-L-homoserine + H2O = L-threonine + phosphate [RHEA:10840]
